Pathway: Ribosome - Zea mays (maize) (part 2 of 4)
KEGG pathway zma03010
Organism: Zea mays (maize) (Eukaryotes > Plants > Monocots > Grass family)
Genes are placed on KEGG's reference pathway by orthology. The organism may not use every step.

Genes:
118472337: 18S ribosomal RNA [K01979]
118472338: 18S ribosomal RNA [K01979]
118472339: 5.8S ribosomal RNA [K01986]
118472340: 18S ribosomal RNA [K01979]
118472341: 18S ribosomal RNA [K01979]
118472342: 18S ribosomal RNA [K01979]
118472343: 18S ribosomal RNA [K01979]
118472344: 18S ribosomal RNA [K01979]
118472345: 18S ribosomal RNA [K01979]
118472346: 5.8S ribosomal RNA [K01986]
118472347: 18S ribosomal RNA [K01979]
118472348: 18S ribosomal RNA [K01979]
118472349: 18S ribosomal RNA [K01979]
118472350: 18S ribosomal RNA [K01979]
118472351: 18S ribosomal RNA [K01979]
118472352: 18S ribosomal RNA [K01979]
118472353: 18S ribosomal RNA [K01979]
118472354: 5.8S ribosomal RNA [K01986]
118472355: 18S ribosomal RNA [K01979]
118472356: 18S ribosomal RNA [K01979]
118472357: 18S ribosomal RNA [K01979]
118472358: 18S ribosomal RNA [K01979]
118472359: 18S ribosomal RNA [K01979]
118472360: 18S ribosomal RNA [K01979]
118472361: 18S ribosomal RNA [K01979]
118472362: 18S ribosomal RNA [K01979]
118472363: 18S ribosomal RNA [K01979]
118472364: 5.8S ribosomal RNA [K01986]
118472365: 18S ribosomal RNA [K01979]
118472366: 18S ribosomal RNA [K01979]
118472367: 18S ribosomal RNA [K01979]
118472368: 18S ribosomal RNA [K01979]
118472369: 18S ribosomal RNA [K01979]
118472370: 5.8S ribosomal RNA [K01986]
118472371: 18S ribosomal RNA [K01979]
118472372: 18S ribosomal RNA [K01979]
118472373: 18S ribosomal RNA [K01979]
118472374: 18S ribosomal RNA [K01979]
118472375: 18S ribosomal RNA [K01979]
118472376: 5.8S ribosomal RNA [K01986]
118472377: 18S ribosomal RNA [K01979]
118472378: 18S ribosomal RNA [K01979]
118472380: 18S ribosomal RNA [K01979]
118472381: 18S ribosomal RNA [K01979]
118472382: 18S ribosomal RNA [K01979]
118472384: 5.8S ribosomal RNA [K01986]
118472385: 5.8S ribosomal RNA [K01986]
118472386: 5.8S ribosomal RNA [K01986]
118472387: 5.8S ribosomal RNA [K01986]
118472388: 5.8S ribosomal RNA [K01986]
118472389: 5.8S ribosomal RNA [K01986]
118472390: 28S ribosomal RNA [K01982]
118472391: 28S ribosomal RNA [K01982]
118472392: 5.8S ribosomal RNA [K01986]
118472393: 28S ribosomal RNA [K01982]
118472394: 28S ribosomal RNA [K01982]
118472395: 28S ribosomal RNA [K01982]
118472396: 28S ribosomal RNA [K01982]
118472397: 28S ribosomal RNA [K01982]
118472398: 28S ribosomal RNA [K01982]
118472399: 28S ribosomal RNA [K01982]
118472400: 28S ribosomal RNA [K01982]
118472401: 28S ribosomal RNA [K01982]
118472402: 28S ribosomal RNA [K01982]
118472403: 5.8S ribosomal RNA [K01986]
118472404: 28S ribosomal RNA [K01982]
118472405: 28S ribosomal RNA [K01982]
118472406: 28S ribosomal RNA [K01982]
118472407: 28S ribosomal RNA [K01982]
118472408: 28S ribosomal RNA [K01982]
118472409: 28S ribosomal RNA [K01982]
118472410: 28S ribosomal RNA [K01982]
118472411: 28S ribosomal RNA [K01982]
118472412: 28S ribosomal RNA [K01982]
118472413: 28S ribosomal RNA [K01982]
118472414: 5.8S ribosomal RNA [K01986]
118472415: 28S ribosomal RNA [K01982]
118472416: 28S ribosomal RNA [K01982]
118472417: 28S ribosomal RNA [K01982]
118472418: 28S ribosomal RNA [K01982]
118472419: 28S ribosomal RNA [K01982]
118472420: 5.8S ribosomal RNA [K01986]
118472421: 28S ribosomal RNA [K01982]
118472422: 28S ribosomal RNA [K01982]
118472423: 28S ribosomal RNA [K01982]
118472424: 28S ribosomal RNA [K01982]
118472425: 28S ribosomal RNA [K01982]
118472426: 5.8S ribosomal RNA [K01986]
118472427: 28S ribosomal RNA [K01982]
118472428: 28S ribosomal RNA [K01982]
118472429: 28S ribosomal RNA [K01982]
118472430: 28S ribosomal RNA [K01982]
118472431: 28S ribosomal RNA [K01982]
118472432: 28S ribosomal RNA [K01982]
118472433: 28S ribosomal RNA [K01982]
118472434: 28S ribosomal RNA [K01982]
118472435: 28S ribosomal RNA [K01982]
118472436: 28S ribosomal RNA [K01982]
118472437: 5.8S ribosomal RNA [K01986]
118472438: 28S ribosomal RNA [K01982]
118472439: 28S ribosomal RNA [K01982]
118472440: 28S ribosomal RNA [K01982]
118472441: 28S ribosomal RNA [K01982]
118472442: 28S ribosomal RNA [K01982]
118472443: 28S ribosomal RNA [K01982]
118472444: 28S ribosomal RNA [K01982]
118472445: 28S ribosomal RNA [K01982]
118472446: 5.8S ribosomal RNA [K01986]
118472447: 28S ribosomal RNA [K01982]
118472448: 28S ribosomal RNA [K01982]
118472449: 28S ribosomal RNA [K01982]
118472450: 28S ribosomal RNA [K01982]
118472451: 28S ribosomal RNA [K01982]
118472452: 28S ribosomal RNA [K01982]
118472453: 28S ribosomal RNA [K01982]
118472454: 28S ribosomal RNA [K01982]
118472455: 28S ribosomal RNA [K01982]
118472456: 5.8S ribosomal RNA [K01986]
118472457: 28S ribosomal RNA [K01982]
118472458: 28S ribosomal RNA [K01982]
118472459: 28S ribosomal RNA [K01982]
118472460: 28S ribosomal RNA [K01982]
118472461: 28S ribosomal RNA [K01982]
118472462: 28S ribosomal RNA [K01982]
118472463: 28S ribosomal RNA [K01982]
118472464: 5.8S ribosomal RNA [K01986]
118472465: 28S ribosomal RNA [K01982]
118472466: 28S ribosomal RNA [K01982]
118472467: 28S ribosomal RNA [K01982]
118472468: 28S ribosomal RNA [K01982]
118472469: 28S ribosomal RNA [K01982]
118472470: 28S ribosomal RNA [K01982]
118472471: 28S ribosomal RNA [K01982]
118472472: 28S ribosomal RNA [K01982]
118472473: 28S ribosomal RNA [K01982]
118472474: 5.8S ribosomal RNA [K01986]
118472475: 28S ribosomal RNA [K01982]
118472476: 28S ribosomal RNA [K01982]
118472477: 28S ribosomal RNA [K01982]
118472478: 28S ribosomal RNA [K01982]
118472479: 28S ribosomal RNA [K01982]
118472480: 28S ribosomal RNA [K01982]
118472481: 28S ribosomal RNA [K01982]
118472482: 28S ribosomal RNA [K01982]
118472483: 28S ribosomal RNA [K01982]
118472484: 28S ribosomal RNA [K01982]
118472485: 5.8S ribosomal RNA [K01986]
118472486: 28S ribosomal RNA [K01982]
118472487: 28S ribosomal RNA [K01982]
118472488: 28S ribosomal RNA [K01982]
118472489: 28S ribosomal RNA [K01982]
118472490: 28S ribosomal RNA [K01982]
118472491: 28S ribosomal RNA [K01982]
118472492: 28S ribosomal RNA [K01982]
118472493: 28S ribosomal RNA [K01982]
118472494: 5.8S ribosomal RNA [K01986]
118472495: 28S ribosomal RNA [K01982]
118472496: 28S ribosomal RNA [K01982]
118472497: 28S ribosomal RNA [K01982]
118472498: 28S ribosomal RNA [K01982]
118472499: 28S ribosomal RNA [K01982]
118472500: 28S ribosomal RNA [K01982]
118472501: 28S ribosomal RNA [K01982]
118472502: 5.8S ribosomal RNA [K01986]
118472503: 28S ribosomal RNA [K01982]
118472504: 28S ribosomal RNA [K01982]
118472505: 28S ribosomal RNA [K01982]
118472506: 28S ribosomal RNA [K01982]
118472507: 28S ribosomal RNA [K01982]
118472508: 28S ribosomal RNA [K01982]
118472509: 28S ribosomal RNA [K01982]
118472510: 28S ribosomal RNA [K01982]
118472511: 28S ribosomal RNA [K01982]
118472512: 28S ribosomal RNA [K01982]
118472513: 28S ribosomal RNA [K01982]
118472514: 28S ribosomal RNA [K01982]
118472515: 28S ribosomal RNA [K01982]
118472516: 28S ribosomal RNA [K01982]
118472517: 28S ribosomal RNA [K01982]
118472518: 28S ribosomal RNA [K01982]
118472519: 28S ribosomal RNA [K01982]
118472520: 28S ribosomal RNA [K01982]
118472521: 28S ribosomal RNA [K01982]
118472522: 28S ribosomal RNA [K01982]
118472523: 28S ribosomal RNA [K01982]
118472524: 28S ribosomal RNA [K01982]
118472525: 28S ribosomal RNA [K01982]
118472526: 28S ribosomal RNA [K01982]
118472527: 28S ribosomal RNA [K01982]
118472528: 28S ribosomal RNA [K01982]
118472529: 28S ribosomal RNA [K01982]
118472530: 28S ribosomal RNA [K01982]
118472531: 28S ribosomal RNA [K01982]
118472532: 5.8S ribosomal RNA [K01986]
118472533: 28S ribosomal RNA [K01982]
118472534: 28S ribosomal RNA [K01982]
118472535: 28S ribosomal RNA [K01982]
118472536: 28S ribosomal RNA [K01982]
118472537: 28S ribosomal RNA [K01982]
118472538: 28S ribosomal RNA [K01982]
118472539: 28S ribosomal RNA [K01982]
118472540: 28S ribosomal RNA [K01982]
118472541: 5.8S ribosomal RNA [K01986]
118472542: 28S ribosomal RNA [K01982]
118472543: 28S ribosomal RNA [K01982]
118472544: 28S ribosomal RNA [K01982]
118472545: 28S ribosomal RNA [K01982]
118472546: 28S ribosomal RNA [K01982]
118472547: 28S ribosomal RNA [K01982]
118472548: 28S ribosomal RNA [K01982]
118472549: 28S ribosomal RNA [K01982]
118472550: 28S ribosomal RNA [K01982]
118472551: 28S ribosomal RNA [K01982]
118472552: 28S ribosomal RNA [K01982]
118472553: 28S ribosomal RNA [K01982]
118472554: 28S ribosomal RNA [K01982]
118472555: 28S ribosomal RNA [K01982]
118472556: 28S ribosomal RNA [K01982]
118472557: 28S ribosomal RNA [K01982]
118472558: 28S ribosomal RNA [K01982]
118472559: 5.8S ribosomal RNA [K01986]
118472560: 28S ribosomal RNA [K01982]
118472562: 28S ribosomal RNA [K01982]
118472563: 28S ribosomal RNA [K01982]
118472564: 28S ribosomal RNA [K01982]
118472565: 28S ribosomal RNA [K01982]
118472568: 28S ribosomal RNA [K01982]
118472569: 28S ribosomal RNA [K01982]
118472570: 28S ribosomal RNA [K01982]
118472572: 28S ribosomal RNA [K01982]
118472573: 28S ribosomal RNA [K01982]
118472575: 28S ribosomal RNA [K01982]
118472576: 28S ribosomal RNA [K01982]
118472577: 28S ribosomal RNA [K01982]
118472578: 28S ribosomal RNA [K01982]
118472579: 28S ribosomal RNA [K01982]
118472580: 28S ribosomal RNA [K01982]
118472582: 28S ribosomal RNA [K01982]
118472584: 28S ribosomal RNA [K01982]
118472585: 28S ribosomal RNA [K01982]
118472588: 28S ribosomal RNA [K01982]
118472590: 5.8S ribosomal RNA [K01986]
118472591: 5.8S ribosomal RNA [K01986]
118472592: 5.8S ribosomal RNA [K01986]
118472593: 5.8S ribosomal RNA [K01986]
118472594: 5.8S ribosomal RNA [K01986]
118472595: 5.8S ribosomal RNA [K01986]
118472596: 5.8S ribosomal RNA [K01986]
118472597: 5.8S ribosomal RNA [K01986]
118472598: 5.8S ribosomal RNA [K01986]
118472599: 5.8S ribosomal RNA [K01986]
118472600: 5.8S ribosomal RNA [K01986]
118472601: 5.8S ribosomal RNA [K01986]
118472602: 5.8S ribosomal RNA [K01986]
118472603: 5.8S ribosomal RNA [K01986]
118472604: 5.8S ribosomal RNA [K01986]
118472605: 5.8S ribosomal RNA [K01986]
118472606: 5.8S ribosomal RNA [K01986]
118472607: 5.8S ribosomal RNA [K01986]
118472608: 5.8S ribosomal RNA [K01986]
118472609: 5.8S ribosomal RNA [K01986]
118472610: 5.8S ribosomal RNA [K01986]
118472611: 5.8S ribosomal RNA [K01986]
118472612: 5.8S ribosomal RNA [K01986]
118472613: 5.8S ribosomal RNA [K01986]
118472614: 5.8S ribosomal RNA [K01986]
118472615: 5.8S ribosomal RNA [K01986]
118472616: 5.8S ribosomal RNA [K01986]
118472617: 5.8S ribosomal RNA [K01986]
118472618: 5.8S ribosomal RNA [K01986]
118472619: 5.8S ribosomal RNA [K01986]
118472620: 5.8S ribosomal RNA [K01986]
118472621: 5.8S ribosomal RNA [K01986]
118472622: 5.8S ribosomal RNA [K01986]
118472623: 5.8S ribosomal RNA [K01986]
118472624: 5.8S ribosomal RNA [K01986]
118472625: 5.8S ribosomal RNA [K01986]
118472626: 5.8S ribosomal RNA [K01986]
118472627: 5.8S ribosomal RNA [K01986]
118472628: 5.8S ribosomal RNA [K01986]
118472629: 5.8S ribosomal RNA [K01986]
118472630: 5.8S ribosomal RNA [K01986]
118472631: 5.8S ribosomal RNA [K01986]
118472632: 5.8S ribosomal RNA [K01986]
118472633: 5.8S ribosomal RNA [K01986]
118472634: 5.8S ribosomal RNA [K01986]
118472635: 5.8S ribosomal RNA [K01986]
118472636: 5.8S ribosomal RNA [K01986]
118472637: 5.8S ribosomal RNA [K01986]
118472638: 5.8S ribosomal RNA [K01986]
118472639: 5.8S ribosomal RNA [K01986]
118472640: 5.8S ribosomal RNA [K01986]
118472641: 5.8S ribosomal RNA [K01986]
118472642: 5.8S ribosomal RNA [K01986]
118472643: 5.8S ribosomal RNA [K01986]
118472644: 5.8S ribosomal RNA [K01986]
118472645: 5.8S ribosomal RNA [K01986]
118472646: 5.8S ribosomal RNA [K01986]
118472647: 5.8S ribosomal RNA [K01986]
118472648: 5.8S ribosomal RNA [K01986]
118472649: 5.8S ribosomal RNA [K01986]
118472650: 5.8S ribosomal RNA [K01986]
118472651: 5.8S ribosomal RNA [K01986]
118472652: 5.8S ribosomal RNA [K01986]
118472653: 5.8S ribosomal RNA [K01986]
118472654: 5.8S ribosomal RNA [K01986]
118472655: 5.8S ribosomal RNA [K01986]
118472656: 5.8S ribosomal RNA [K01986]
118472657: 5.8S ribosomal RNA [K01986]
118472658: 5.8S ribosomal RNA [K01986]
118472659: 5.8S ribosomal RNA [K01986]
118472660: 5.8S ribosomal RNA [K01986]
118472661: 5.8S ribosomal RNA [K01986]
118472662: 5.8S ribosomal RNA [K01986]
118472663: 5.8S ribosomal RNA [K01986]
118472664: 5.8S ribosomal RNA [K01986]
118472665: 5.8S ribosomal RNA [K01986]
118472666: 5.8S ribosomal RNA [K01986]
118472667: 5.8S ribosomal RNA [K01986]
118472668: 5.8S ribosomal RNA [K01986]
118472669: 5.8S ribosomal RNA [K01986]
118472670: 5.8S ribosomal RNA [K01986]
118472671: 5.8S ribosomal RNA [K01986]
118472672: 5.8S ribosomal RNA [K01986]
118472673: 5.8S ribosomal RNA [K01986]
118472674: 5.8S ribosomal RNA [K01986]
118472675: 5.8S ribosomal RNA [K01986]
118472676: 5.8S ribosomal RNA [K01986]
118472677: 5.8S ribosomal RNA [K01986]
118472678: 5.8S ribosomal RNA [K01986]
118472679: 5.8S ribosomal RNA [K01986]
118472680: 5.8S ribosomal RNA [K01986]
118472681: 5.8S ribosomal RNA [K01986]
118472682: 5.8S ribosomal RNA [K01986]
118472683: 5.8S ribosomal RNA [K01986]
118472684: 5.8S ribosomal RNA [K01986]
118472685: 5.8S ribosomal RNA [K01986]
118472686: 5.8S ribosomal RNA [K01986]
118472687: 5.8S ribosomal RNA [K01986]
118472688: 5.8S ribosomal RNA [K01986]
118472689: 5.8S ribosomal RNA [K01986]
118472690: 5.8S ribosomal RNA [K01986]
118472691: 5.8S ribosomal RNA [K01986]
118472692: 5.8S ribosomal RNA [K01986]
118472693: 5.8S ribosomal RNA [K01986]
118472694: 5.8S ribosomal RNA [K01986]
118472695: 5.8S ribosomal RNA [K01986]
118472696: 5.8S ribosomal RNA [K01986]
118472697: 5.8S ribosomal RNA [K01986]
118472698: 5.8S ribosomal RNA [K01986]
118472699: 5.8S ribosomal RNA [K01986]
118472700: 5.8S ribosomal RNA [K01986]
118472701: 5.8S ribosomal RNA [K01986]
118472702: 5.8S ribosomal RNA [K01986]
118472703: 5.8S ribosomal RNA [K01986]
118472704: 5.8S ribosomal RNA [K01986]
118472705: 5.8S ribosomal RNA [K01986]
118472706: 5.8S ribosomal RNA [K01986]
118472707: 5.8S ribosomal RNA [K01986]
118472708: 5.8S ribosomal RNA [K01986]
118472709: 5.8S ribosomal RNA [K01986]
118472710: 5.8S ribosomal RNA [K01986]
118472711: 5.8S ribosomal RNA [K01986]
118472712: 5.8S ribosomal RNA [K01986]
118472713: 5.8S ribosomal RNA [K01986]
118472714: 5.8S ribosomal RNA [K01986]
118472715: 5.8S ribosomal RNA [K01986]
118472716: 5.8S ribosomal RNA [K01986]
118472717: 5.8S ribosomal RNA [K01986]
118472718: 5.8S ribosomal RNA [K01986]
118472719: 5.8S ribosomal RNA [K01986]
118472720: 5.8S ribosomal RNA [K01986]
118472721: 5.8S ribosomal RNA [K01986]
118472722: 5.8S ribosomal RNA [K01986]
118472723: 5.8S ribosomal RNA [K01986]
118472724: 5.8S ribosomal RNA [K01986]
118472725: 5.8S ribosomal RNA [K01986]
118472726: 5.8S ribosomal RNA [K01986]
118472727: 5.8S ribosomal RNA [K01986]
118472728: 5.8S ribosomal RNA [K01986]
118472729: 5.8S ribosomal RNA [K01986]
118472730: 5.8S ribosomal RNA [K01986]
118472731: 5.8S ribosomal RNA [K01986]
118472732: 5.8S ribosomal RNA [K01986]
118472733: 5.8S ribosomal RNA [K01986]
118472734: 5.8S ribosomal RNA [K01986]
118472735: 5.8S ribosomal RNA [K01986]
118472736: 5.8S ribosomal RNA [K01986]
118472737: 5.8S ribosomal RNA [K01986]
118472738: 18S ribosomal RNA [K01979]
118472739: 18S ribosomal RNA [K01979]
118472740: 18S ribosomal RNA [K01979]
118472741: 5.8S ribosomal RNA [K01986]
118472742: 18S ribosomal RNA [K01979]
118472743: 18S ribosomal RNA [K01979]
118472744: 18S ribosomal RNA [K01979]
118472745: 18S ribosomal RNA [K01979]
118472746: 18S ribosomal RNA [K01979]
118472747: 5.8S ribosomal RNA [K01986]
118472748: 18S ribosomal RNA [K01979]
118472749: 18S ribosomal RNA [K01979]
118472750: 18S ribosomal RNA [K01979]
118472751: 18S ribosomal RNA [K01979]
118472752: 18S ribosomal RNA [K01979]
118472753: 18S ribosomal RNA [K01979]
118472754: 18S ribosomal RNA [K01979]
118472755: 18S ribosomal RNA [K01979]
118472756: 18S ribosomal RNA [K01979]
118472757: 18S ribosomal RNA [K01979]
118472758: 18S ribosomal RNA [K01979]
118472759: 18S ribosomal RNA [K01979]
118472760: 18S ribosomal RNA [K01979]
118472761: 18S ribosomal RNA [K01979]
118472762: 18S ribosomal RNA [K01979]
118472763: 5.8S ribosomal RNA [K01986]
118472764: 18S ribosomal RNA [K01979]
118472765: 18S ribosomal RNA [K01979]
118472766: 18S ribosomal RNA [K01979]
118472767: 18S ribosomal RNA [K01979]
118472768: 18S ribosomal RNA [K01979]
118472769: 18S ribosomal RNA [K01979]
118472770: 18S ribosomal RNA [K01979]
118472771: 18S ribosomal RNA [K01979]
118472772: 18S ribosomal RNA [K01979]
118472773: 18S ribosomal RNA [K01979]
118472774: 5.8S ribosomal RNA [K01986]
118472775: 18S ribosomal RNA [K01979]
118472776: 18S ribosomal RNA [K01979]
118472777: 18S ribosomal RNA [K01979]
118472778: 18S ribosomal RNA [K01979]
118472779: 18S ribosomal RNA [K01979]
118472780: 18S ribosomal RNA [K01979]
118472781: 18S ribosomal RNA [K01979]
118472782: 18S ribosomal RNA [K01979]
118472783: 18S ribosomal RNA [K01979]
118472784: 18S ribosomal RNA [K01979]
118472785: 5.8S ribosomal RNA [K01986]
118472786: 18S ribosomal RNA [K01979]
118472787: 18S ribosomal RNA [K01979]
118472788: 18S ribosomal RNA [K01979]
118472789: 18S ribosomal RNA [K01979]
118472790: 18S ribosomal RNA [K01979]
118472791: 18S ribosomal RNA [K01979]
118472792: 18S ribosomal RNA [K01979]
118472793: 18S ribosomal RNA [K01979]
118472794: 18S ribosomal RNA [K01979]
118472795: 5.8S ribosomal RNA [K01986]
118472796: 18S ribosomal RNA [K01979]
118472797: 18S ribosomal RNA [K01979]
118472798: 18S ribosomal RNA [K01979]
118472799: 18S ribosomal RNA [K01979]
118472800: 18S ribosomal RNA [K01979]
118472801: 18S ribosomal RNA [K01979]
118472802: 5.8S ribosomal RNA [K01986]
118472803: 18S ribosomal RNA [K01979]
118472804: 18S ribosomal RNA [K01979]
118472805: 18S ribosomal RNA [K01979]
118472806: 18S ribosomal RNA [K01979]
118472807: 18S ribosomal RNA [K01979]
118472808: 18S ribosomal RNA [K01979]
118472809: 18S ribosomal RNA [K01979]
118472810: 18S ribosomal RNA [K01979]
118472811: 18S ribosomal RNA [K01979]
118472812: 5.8S ribosomal RNA [K01986]
118472813: 18S ribosomal RNA [K01979]
118472814: 18S ribosomal RNA [K01979]
118472815: 18S ribosomal RNA [K01979]
118472816: 18S ribosomal RNA [K01979]
118472817: 18S ribosomal RNA [K01979]
118472818: 18S ribosomal RNA [K01979]
118472819: 18S ribosomal RNA [K01979]
118472820: 18S ribosomal RNA [K01979]
118472821: 5.8S ribosomal RNA [K01986]
118472822: 18S ribosomal RNA [K01979]
118472823: 18S ribosomal RNA [K01979]
118472824: 18S ribosomal RNA [K01979]
118472825: 18S ribosomal RNA [K01979]
118472826: 18S ribosomal RNA [K01979]
118472827: 18S ribosomal RNA [K01979]
118472828: 18S ribosomal RNA [K01979]
118472829: 18S ribosomal RNA [K01979]
118472830: 18S ribosomal RNA [K01979]
118472831: 18S ribosomal RNA [K01979]
118472832: 5.8S ribosomal RNA [K01986]
118472833: 18S ribosomal RNA [K01979]
118472834: 18S ribosomal RNA [K01979]
118472835: 18S ribosomal RNA [K01979]
118472836: 18S ribosomal RNA [K01979]
118472837: 18S ribosomal RNA [K01979]
118472838: 18S ribosomal RNA [K01979]
118472839: 18S ribosomal RNA [K01979]
118472840: 18S ribosomal RNA [K01979]
118472841: 18S ribosomal RNA [K01979]
118472842: 18S ribosomal RNA [K01979]
118472843: 5.8S ribosomal RNA [K01986]
118472844: 18S ribosomal RNA [K01979]
118472845: 18S ribosomal RNA [K01979]
118472846: 18S ribosomal RNA [K01979]
118472847: 18S ribosomal RNA [K01979]
118472848: 5.8S ribosomal RNA [K01986]
118472849: 18S ribosomal RNA [K01979]
118472850: 18S ribosomal RNA [K01979]
118472851: 18S ribosomal RNA [K01979]
118472852: 18S ribosomal RNA [K01979]
118472853: 5.8S ribosomal RNA [K01986]
118472854: 18S ribosomal RNA [K01979]
118472855: 18S ribosomal RNA [K01979]
118472856: 18S ribosomal RNA [K01979]
118472857: 18S ribosomal RNA [K01979]
118472858: 18S ribosomal RNA [K01979]
118472859: 18S ribosomal RNA [K01979]
118472860: 18S ribosomal RNA [K01979]
118472861: 5.8S ribosomal RNA [K01986]
118472862: 18S ribosomal RNA [K01979]
118472863: 18S ribosomal RNA [K01979]
118472864: 18S ribosomal RNA [K01979]
118472865: 18S ribosomal RNA [K01979]
118472866: 18S ribosomal RNA [K01979]
118472867: 18S ribosomal RNA [K01979]
118472868: 18S ribosomal RNA [K01979]
118472869: 18S ribosomal RNA [K01979]
118472870: 5.8S ribosomal RNA [K01986]
118472871: 18S ribosomal RNA [K01979]
118472872: 18S ribosomal RNA [K01979]
118472873: 18S ribosomal RNA [K01979]
118472874: 18S ribosomal RNA [K01979]
118472875: 18S ribosomal RNA [K01979]
118472876: 18S ribosomal RNA [K01979]
118472877: 18S ribosomal RNA [K01979]
118472878: 18S ribosomal RNA [K01979]
118472879: 18S ribosomal RNA [K01979]
118472880: 5.8S ribosomal RNA [K01986]
118472881: 18S ribosomal RNA [K01979]
118472882: 18S ribosomal RNA [K01979]
118472883: 18S ribosomal RNA [K01979]
118472884: 18S ribosomal RNA [K01979]
118472885: 18S ribosomal RNA [K01979]
118472886: 18S ribosomal RNA [K01979]
118472887: 18S ribosomal RNA [K01979]
118472888: 18S ribosomal RNA [K01979]
118472889: 5.8S ribosomal RNA [K01986]
118472890: 18S ribosomal RNA [K01979]
118472891: 18S ribosomal RNA [K01979]
118472892: 18S ribosomal RNA [K01979]
118473275: 60S ribosomal protein L39 [K02924]
118473345: ribosomal protein S3, mitochondrial isoform X1 [K02982]
118473410: 40S ribosomal protein S20-2-like [K02969]
118473633: 30S ribosomal protein S7, chloroplastic [K02992]
118473676: ribosomal protein S3, mitochondrial isoform X1 [K02982]
118473686: 5.8S ribosomal RNA [K01986]
118473687: 5.8S ribosomal RNA [K01986]
118473688: 5.8S ribosomal RNA [K01986]
118473689: 5.8S ribosomal RNA [K01986]
118473690: 5.8S ribosomal RNA [K01986]
118473691: 5.8S ribosomal RNA [K01986]
118473692: 5.8S ribosomal RNA [K01986]
118473693: 5.8S ribosomal RNA [K01986]
118473694: 18S ribosomal RNA [K01979]
118473695: 18S ribosomal RNA [K01979]
118473696: 18S ribosomal RNA [K01979]
118473697: 5.8S ribosomal RNA [K01986]
118473698: 18S ribosomal RNA [K01979]
118473699: 18S ribosomal RNA [K01979]
118473700: 18S ribosomal RNA [K01979]
118473701: 18S ribosomal RNA [K01979]
118473702: 18S ribosomal RNA [K01979]
118473703: 18S ribosomal RNA [K01979]
118473704: 18S ribosomal RNA [K01979]
118473705: 18S ribosomal RNA [K01979]
118473706: 18S ribosomal RNA [K01979]
118473707: 28S ribosomal RNA [K01982]
118473708: 5.8S ribosomal RNA [K01986]
118473709: 28S ribosomal RNA [K01982]
118473710: 28S ribosomal RNA [K01982]
118473711: 28S ribosomal RNA [K01982]
118473712: 28S ribosomal RNA [K01982]
118473713: 28S ribosomal RNA [K01982]
118473714: 28S ribosomal RNA [K01982]
118473715: 28S ribosomal RNA [K01982]
118473716: 28S ribosomal RNA [K01982]
118473717: 28S ribosomal RNA [K01982]
118473718: 28S ribosomal RNA [K01982]
118473719: 5.8S ribosomal RNA [K01986]
118473720: 5.8S ribosomal RNA [K01986]
118473725: 5.8S ribosomal RNA [K01986]
118473726: 5.8S ribosomal RNA [K01986]
118473727: 5.8S ribosomal RNA [K01986]
118473728: 5.8S ribosomal RNA [K01986]
118473729: 5.8S ribosomal RNA [K01986]
118473730: 5.8S ribosomal RNA [K01986]
118473731: 5.8S ribosomal RNA [K01986]
118473732: 18S ribosomal RNA [K01979]
118473733: 18S ribosomal RNA [K01979]
118473734: 18S ribosomal RNA [K01979]
118473735: 18S ribosomal RNA [K01979]
118473736: 5.8S ribosomal RNA [K01986]
118473737: 18S ribosomal RNA [K01979]
118473738: 18S ribosomal RNA [K01979]
118473739: 18S ribosomal RNA [K01979]
118473740: 18S ribosomal RNA [K01979]
118473741: 18S ribosomal RNA [K01979]
118473742: 18S ribosomal RNA [K01979]
118473743: 28S ribosomal RNA [K01982]
118473744: 28S ribosomal RNA [K01982]
118473745: 28S ribosomal RNA [K01982]
118473746: 5.8S ribosomal RNA [K01986]
118473747: 28S ribosomal RNA [K01982]
118473748: 28S ribosomal RNA [K01982]
118473749: 28S ribosomal RNA [K01982]
118473750: 28S ribosomal RNA [K01982]
118473751: 28S ribosomal RNA [K01982]
118473752: 28S ribosomal RNA [K01982]
118473753: 28S ribosomal RNA [K01982]
118473755: 5.8S ribosomal RNA [K01986]
118473756: 5.8S ribosomal RNA [K01986]
118473757: 5.8S ribosomal RNA [K01986]
118473758: 5.8S ribosomal RNA [K01986]
118473759: 5.8S ribosomal RNA [K01986]
118473760: 5.8S ribosomal RNA [K01986]
118473761: 5.8S ribosomal RNA [K01986]
118473762: 5.8S ribosomal RNA [K01986]
118473763: 5.8S ribosomal RNA [K01986]
118473764: 18S ribosomal RNA [K01979]
118473765: 18S ribosomal RNA [K01979]
118473766: 18S ribosomal RNA [K01979]
118473767: 18S ribosomal RNA [K01979]
118473768: 18S ribosomal RNA [K01979]
118473769: 18S ribosomal RNA [K01979]
118473770: 18S ribosomal RNA [K01979]
118473771: 18S ribosomal RNA [K01979]
118473772: 18S ribosomal RNA [K01979]
118473773: 28S ribosomal RNA [K01982]
118473774: 28S ribosomal RNA [K01982]
118473775: 28S ribosomal RNA [K01982]
118473776: 5.8S ribosomal RNA [K01986]
118473777: 28S ribosomal RNA [K01982]
118473778: 28S ribosomal RNA [K01982]
118473779: 28S ribosomal RNA [K01982]
118473780: 28S ribosomal RNA [K01982]
118473781: 28S ribosomal RNA [K01982]
118473782: 28S ribosomal RNA [K01982]
118473783: 28S ribosomal RNA [K01982]
118473784: 28S ribosomal RNA [K01982]
118473785: 5.8S ribosomal RNA [K01986]
118473786: 5.8S ribosomal RNA [K01986]
118473793: 30S ribosomal protein S7, chloroplastic [K02992]
118473809: 5.8S ribosomal RNA [K01986]
118473810: 5.8S ribosomal RNA [K01986]
118473811: 5.8S ribosomal RNA [K01986]
118473812: 5.8S ribosomal RNA [K01986]
118473813: 5.8S ribosomal RNA [K01986]
118473814: 5.8S ribosomal RNA [K01986]
118473816: 18S ribosomal RNA [K01979]
118473817: 18S ribosomal RNA [K01979]
118473818: 18S ribosomal RNA [K01979]
118473819: 18S ribosomal RNA [K01979]
118473820: 5.8S ribosomal RNA [K01986]
118473821: 18S ribosomal RNA [K01979]
118473822: 18S ribosomal RNA [K01979]
118473823: 18S ribosomal RNA [K01979]
118473824: 18S ribosomal RNA [K01979]
118473825: 18S ribosomal RNA [K01979]
118473826: 18S ribosomal RNA [K01979]
118473827: 18S ribosomal RNA [K01979]
118473828: 28S ribosomal RNA [K01982]
118473829: 28S ribosomal RNA [K01982]
118473830: 28S ribosomal RNA [K01982]
118473831: 5.8S ribosomal RNA [K01986]
118473832: 28S ribosomal RNA [K01982]
118473833: 28S ribosomal RNA [K01982]
118473834: 28S ribosomal RNA [K01982]
118473835: 28S ribosomal RNA [K01982]
118473836: 28S ribosomal RNA [K01982]
118473837: 28S ribosomal RNA [K01982]
118473838: 28S ribosomal RNA [K01982]
118473839: 28S ribosomal RNA [K01982]
118473840: 5.8S ribosomal RNA [K01986]
118473841: 5.8S ribosomal RNA [K01986]
118473846: 30S ribosomal protein S7, chloroplastic [K02992]
118473887: 5.8S ribosomal RNA [K01986]
118473888: 5.8S ribosomal RNA [K01986]
118473889: 5.8S ribosomal RNA [K01986]
118473890: 5.8S ribosomal RNA [K01986]
118473891: 5.8S ribosomal RNA [K01986]
118473892: 5.8S ribosomal RNA [K01986]
118473893: 18S ribosomal RNA [K01979]
118473894: 18S ribosomal RNA [K01979]
118473895: 18S ribosomal RNA [K01979]
118473896: 18S ribosomal RNA [K01979]
118473897: 18S ribosomal RNA [K01979]
118473898: 5.8S ribosomal RNA [K01986]
118473899: 18S ribosomal RNA [K01979]
118473900: 18S ribosomal RNA [K01979]
118473901: 18S ribosomal RNA [K01979]
118473902: 18S ribosomal RNA [K01979]
118473903: 28S ribosomal RNA [K01982]
118473904: 28S ribosomal RNA [K01982]
118473905: 28S ribosomal RNA [K01982]
118473906: 28S ribosomal RNA [K01982]
118473907: 28S ribosomal RNA [K01982]
118473908: 5.8S ribosomal RNA [K01986]
118473909: 28S ribosomal RNA [K01982]
118473910: 28S ribosomal RNA [K01982]
118473911: 28S ribosomal RNA [K01982]
118473912: 28S ribosomal RNA [K01982]
118473913: 28S ribosomal RNA [K01982]
118473914: 5.8S ribosomal RNA [K01986]
118473915: 5.8S ribosomal RNA [K01986]
118473916: 50S ribosomal protein L2, chloroplastic-like [K02886]
118473925: 50S ribosomal protein L2, chloroplastic-like [K02886]
118473950: 5.8S ribosomal RNA [K01986]
118473951: 5.8S ribosomal RNA [K01986]
118473952: 5.8S ribosomal RNA [K01986]
118473953: 5.8S ribosomal RNA [K01986]
118473954: 5.8S ribosomal RNA [K01986]
118473955: 5.8S ribosomal RNA [K01986]
118473956: 18S ribosomal RNA [K01979]
118473957: 18S ribosomal RNA [K01979]
118473958: 18S ribosomal RNA [K01979]
118473959: 18S ribosomal RNA [K01979]
118473960: 18S ribosomal RNA [K01979]
118473961: 5.8S ribosomal RNA [K01986]
118473962: 18S ribosomal RNA [K01979]
118473963: 18S ribosomal RNA [K01979]
118473964: 18S ribosomal RNA [K01979]
118473965: 18S ribosomal RNA [K01979]
118473966: 28S ribosomal RNA [K01982]
118473967: 28S ribosomal RNA [K01982]
118473968: 28S ribosomal RNA [K01982]
118473969: 28S ribosomal RNA [K01982]
118473970: 28S ribosomal RNA [K01982]
118473971: 5.8S ribosomal RNA [K01986]
118473972: 28S ribosomal RNA [K01982]
118473973: 28S ribosomal RNA [K01982]
118473974: 28S ribosomal RNA [K01982]
118473976: 5.8S ribosomal RNA [K01986]
118473977: 5.8S ribosomal RNA [K01986]
118473978: 5.8S ribosomal RNA [K01986]
118473979: 5.8S ribosomal RNA [K01986]
118473980: 5.8S ribosomal RNA [K01986]
118473982: 18S ribosomal RNA [K01979]
118473983: 18S ribosomal RNA [K01979]
118473984: 18S ribosomal RNA [K01979]
118473985: 18S ribosomal RNA [K01979]
118473986: 18S ribosomal RNA [K01979]
118473987: 5.8S ribosomal RNA [K01986]
118473988: 18S ribosomal RNA [K01979]
118473989: 18S ribosomal RNA [K01979]
118473990: 18S ribosomal RNA [K01979]
118473991: 28S ribosomal RNA [K01982]
118473992: 28S ribosomal RNA [K01982]
118473993: 28S ribosomal RNA [K01982]
118473994: 28S ribosomal RNA [K01982]
118473995: 28S ribosomal RNA [K01982]
118473996: 5.8S ribosomal RNA [K01986]
118473997: 28S ribosomal RNA [K01982]
118473999: 5.8S ribosomal RNA [K01986]
118474000: 5.8S ribosomal RNA [K01986]
118474005: 5.8S ribosomal RNA [K01986]
118474006: 5.8S ribosomal RNA [K01986]
118474007: 5.8S ribosomal RNA [K01986]
118474008: 5.8S ribosomal RNA [K01986]
118474009: 5.8S ribosomal RNA [K01986]
118474010: 18S ribosomal RNA [K01979]
118474011: 18S ribosomal RNA [K01979]
118474012: 18S ribosomal RNA [K01979]
118474013: 18S ribosomal RNA [K01979]
118474014: 18S ribosomal RNA [K01979]
118474015: 5.8S ribosomal RNA [K01986]
118474016: 18S ribosomal RNA [K01979]
118474017: 18S ribosomal RNA [K01979]
118474018: 18S ribosomal RNA [K01979]
118474019: 28S ribosomal RNA [K01982]
118474020: 28S ribosomal RNA [K01982]
118474021: 28S ribosomal RNA [K01982]
118474022: 28S ribosomal RNA [K01982]
118474023: 28S ribosomal RNA [K01982]
118474024: 28S ribosomal RNA [K01982]
118474025: 5.8S ribosomal RNA [K01986]
118474026: 28S ribosomal RNA [K01982]
118474027: 28S ribosomal RNA [K01982]
118474028: 28S ribosomal RNA [K01982]
